Pathway: Glyoxylate and dicarboxylate metabolism - Natrinema halophilum
KEGG pathway haly00630
Organism: Natrinema halophilum (Prokaryotes > Archaea > Methanobacteriota > Natrinema)
Derived from the reference map by orthology, which does not show that the pathway is active here.
Class: Metabolism > Carbohydrate metabolism

[Propanoyl-CoA metabolism, propanoyl-CoA => succinyl-CoA (module M00741, complete in this genome)]
(1) Propanoyl-CoA => (S)-Methylmalonyl-CoA. ATP + Propanoyl-CoA + HCO3- <=> ADP + Orthophosphate + (S)-Methylmalonyl-CoA (R01859, EC 6.4.1.3). Catalysed by acetyl-CoA/propionyl-CoA/long-chain acyl-CoA carboxylase, biotin carboxylase, biotin carboxyl carrier protein: HYG82_01560; acetyl-CoA/propionyl-CoA carboxylase carboxyl transferase subunit: HYG82_01575; acetyl-CoA/propionyl-CoA carboxylase, PccX subunit: HYG82_01570.
(2) (S)-Methylmalonyl-CoA => (R)-Methylmalonyl-CoA. (R)-Methylmalonyl-CoA <=> (S)-Methylmalonyl-CoA (R02765, EC 5.1.99.1). Catalysed by methylmalonyl-CoA/ethylmalonyl-CoA epimerase: mce (HYG82_05550), HYG82_20200.
(3) (R)-Methylmalonyl-CoA <=> Succinyl-CoA (R00833, EC 5.4.99.2). Catalysed by methylmalonyl-CoA mutase, N-terminal domain: HYG82_05570, HYG82_23035, HYG82_23120; methylmalonyl-CoA mutase, C-terminal domain: HYG82_19095, HYG82_23125.

[Methylaspartate cycle (module M00740, partly present)]
(1) Oxaloacetate + Acetyl-CoA <=> Citrate. Citrate + CoA <=> Acetyl-CoA + H2O + Oxaloacetate (R00351, EC 2.3.3.1, 2.3.3.5). Catalysed by citrate synthase: HYG82_11120, HYG82_11125; 2-methylcitrate synthase: HYG82_09590.
(2) Citrate <=> cis-Aconitate. Citrate <=> cis-Aconitate + H2O (R01325, EC 4.2.1.3). Catalysed by aconitate hydratase A / 2-methylisocitrate dehydratase: acnA (HYG82_01220), HYG82_10655.
(3) cis-Aconitate <=> Isocitrate. Isocitrate <=> cis-Aconitate + H2O (R01900, EC 4.2.1.3). Catalysed by aconitate hydratase A / 2-methylisocitrate dehydratase: acnA, HYG82_10655.
(4) Isocitrate => Oxalosuccinate. Isocitrate + NADP+ <=> Oxalosuccinate + NADPH + H+ (R01899, EC 1.1.1.42). Catalysed by isocitrate dehydrogenase: icd (HYG82_17825).
(5) Oxalosuccinate => 2-Oxoglutarate. Oxalosuccinate <=> 2-Oxoglutarate + CO2 (R00268, EC 1.1.1.42). Catalysed by isocitrate dehydrogenase: icd.
(6) 2-Oxoglutarate => L-Glutamate. L-Glutamate + NADP+ + H2O <=> 2-Oxoglutarate + Ammonia + NADPH + H+ (R00248, EC 1.4.1.3). Catalysed by glutamate dehydrogenase (NAD(P)+): HYG82_00710, HYG82_09920, HYG82_16690.
(7) L-Glutamate => L-threo-3-Methylaspartate. L-threo-3-Methylaspartate <=> L-Glutamate (R00262, EC 5.4.99.1). Catalysed by methylaspartate mutase sigma subunit: HYG82_09960, HYG82_17330; methylaspartate mutase epsilon subunit: HYG82_17325.
(8) L-threo-3-Methylaspartate => Mesaconate. L-threo-3-Methylaspartate <=> Mesaconate + Ammonia (R03696, EC 4.3.1.2). Catalysed by methylaspartate ammonia-lyase: HYG82_17320.
(9) Mesaconate => 2-Methylfumaryl-CoA. Succinyl-CoA + Mesaconate <=> Succinate + 2-Methylfumaryl-CoA (R10904, EC 2.8.3.26). Catalysed by succinyl-CoA:mesaconate CoA transferase: HYG82_17335.
(10) 2-Methylfumaryl-CoA => L-erythro-3-Methylmalyl-CoA. L-erythro-3-Methylmalyl-CoA <=> 2-Methylfumaryl-CoA + H2O (R05076, EC 4.2.1.148). Catalysed by 2-methylfumaryl-CoA hydratase: HYG82_17315.
(11) L-erythro-3-Methylmalyl-CoA => Glyoxylate. Propanoyl-CoA + Glyoxylate <=> L-erythro-3-Methylmalyl-CoA (R00934, EC 4.1.3.24). Catalysed by beta-methylmalyl-CoA/(S)-malyl-CoA lyase: HYG82_17310.
(12) Glyoxylate + Acetyl-CoA <=> L-Malyl-CoA. Reaction R00473. No gene is listed for this step.
(13) L-Malyl-CoA => (S)-Malate. Reaction R10612. No gene is listed for this step.
(14) (S)-Malate <=> Oxaloacetate. (S)-Malate + NAD+ <=> Oxaloacetate + NADH + H+ (R00342, EC 1.1.1.37). Catalysed by malate dehydrogenase: mdh (HYG82_13095).

[Further reactions]
Acetyl-CoA => Acetoacetyl-CoA. 2 Acetyl-CoA <=> CoA + Acetoacetyl-CoA (R00238, EC 2.3.1.9). Catalysed by acetyl-CoA C-acetyltransferase: HYG82_01385, HYG82_02560, HYG82_14650, HYG82_19120, HYG82_20210, HYG82_21830.
(R)-3-Hydroxybutanoyl-CoA => Crotonoyl-CoA. (R)-3-Hydroxybutanoyl-CoA <=> Crotonoyl-CoA + H2O (R03027, EC 4.2.1.55). Catalysed by 3-hydroxybutyryl-CoA dehydratase: HYG82_00975, HYG82_07110.
(2S)-Ethylmalonyl-CoA <=> (2R)-Ethylmalonyl-CoA (R09979, EC 5.1.99.1). Catalysed by methylmalonyl-CoA/ethylmalonyl-CoA epimerase: mce, HYG82_20200.
D-Ribulose 1,5-bisphosphate => 2-Phosphoglycolate + 3-Phospho-D-glycerate. D-Ribulose 1,5-bisphosphate + Oxygen <=> 3-Phospho-D-glycerate + 2-Phosphoglycolate (R03140, EC 4.1.1.39). Catalysed by ribulose-bisphosphate carboxylase large chain: rbcL (HYG82_03440).
2-Phosphoglycolate => Glycolate. 2-Phosphoglycolate + H2O <=> Glycolate + Orthophosphate (R01334, EC 3.1.3.18). Catalysed by phosphoglycolate phosphatase: HYG82_04640, HYG82_05610, HYG82_10155; phosphoglycolate phosphatase: HYG82_08380.
Glyoxylate + L-Glutamate => 2-Oxoglutarate + Glycine. Glycine + 2-Oxoglutarate <=> Glyoxylate + L-Glutamate (R00372, EC 2.6.1.44). Catalysed by alanine-glyoxylate transaminase / serine-glyoxylate transaminase / serine-pyruvate transaminase: HYG82_02205.
Glyoxylate => Glycine. L-Alanine + Glyoxylate <=> Pyruvate + Glycine (R00369, EC 2.6.1.44). Catalysed by alanine-glyoxylate transaminase / serine-glyoxylate transaminase / serine-pyruvate transaminase: HYG82_02205.
Glycine => L-Serine. 5,10-Methylenetetrahydrofolate + Glycine + H2O <=> Tetrahydrofolate + L-Serine (R00945, EC 2.1.2.1). Catalysed by glycine hydroxymethyltransferase: HYG82_01325.
L-Serine + Glyoxylate <=> Hydroxypyruvate + Glycine (R00588, EC 2.6.1.45). Catalysed by alanine-glyoxylate transaminase / serine-glyoxylate transaminase / serine-pyruvate transaminase: HYG82_02205.
Glycine => Ammonia. Glycine + Tetrahydrofolate + NAD+ <=> 5,10-Methylenetetrahydrofolate + Ammonia + CO2 + NADH + H+ (R01221, EC 1.4.1.27). Catalysed by glycine cleavage system P protein (glycine dehydrogenase) subunit 1: gcvPA (HYG82_03280); glycine cleavage system P protein (glycine dehydrogenase) subunit 2: gcvPB (HYG82_03275); dihydrolipoyl dehydrogenase: HYG82_12285; glycine cleavage system T protein (aminomethyltransferase): gcvT (HYG82_03350), HYG82_11500; glycine cleavage system H protein: gcvH (HYG82_03355).
L-Glutamate => L-Glutamine. ATP + L-Glutamate + Ammonia <=> ADP + Orthophosphate + L-Glutamine (R00253, EC 6.3.1.2). Catalysed by glutamine synthetase: glnA (HYG82_11540).
L-Glutamine + 2-Oxoglutarate => L-Glutamate. 2 L-Glutamate + 2 Oxidized ferredoxin <=> L-Glutamine + 2-Oxoglutarate + 2 Reduced ferredoxin + 2 H+ (R00021, EC 1.4.7.1). Catalysed by glutamate synthase (ferredoxin): gltB (HYG82_11285).
D-Glycerate => 2-Phospho-D-glycerate. D-Glycerate + ATP <=> 2-Phospho-D-glycerate + ADP (R08572, EC 2.7.1.165). Catalysed by glycerate 2-kinase: HYG82_16290.
Acetate => Acetyl-CoA. ATP + Acetate + CoA <=> AMP + Diphosphate + Acetyl-CoA (R00235, EC 6.2.1.1). Catalysed by acetyl-CoA synthetase: HYG82_10875, HYG82_15585, HYG82_16700, acs (HYG82_20535), acs (HYG82_20545).
N-Formylderivatives => Formate. 10-Formyltetrahydrofolate + H2O <=> Formate + Tetrahydrofolate (R00944, EC 3.5.1.10). Catalysed by formyltetrahydrofolate deformylase: HYG82_19935.

[Modules complete in this genome]
Propanoyl-CoA metabolism, propanoyl-CoA => succinyl-CoA (M00741)
Glycine cleavage system (M00621)
Pentose bisphosphate pathway (nucleoside degradation), archaea, nucleoside/NMP => 3-PGA/glycerone phosphate (M00968)
